Pathway: Biotin metabolism - Raoultibacter timonensis
KEGG pathway rts00780
Organism: Raoultibacter timonensis (Prokaryotes > Bacteria > Actinomycetota > Raoultibacter)
Genes are placed on KEGG's reference pathway by orthology. The organism may not use every step.
Class: Metabolism > Metabolism of cofactors and vitamins

Pimeloyl-ACP biosynthesis, BioC-BioH pathway, malonyl-ACP => pimeloyl-ACP (module M00572, partly present)
(1) Malonyl-[acyl-carrier protein] => Malonyl-[acp] methyl ester. Reaction R09543. No gene is listed for this step.
(2) Malonyl-[acp] methyl ester => 3-Ketoglutaryl-[acp] methyl ester. Malonyl-[acp] methyl ester + Malonyl-[acyl-carrier protein] <=> 3-Ketoglutaryl-[acp] methyl ester + CO2 + Acyl-carrier protein (R10115, EC 2.3.1.179). Catalysed by 3-oxoacyl-[acyl-carrier-protein] synthase II: fabF (CE91St31_20010).
(3) 3-Ketoglutaryl-[acp] methyl ester => 3-Hydroxyglutaryl-[acp] methyl ester. 3-Ketoglutaryl-[acp] methyl ester + NADPH + H+ <=> 3-Hydroxyglutaryl-[acp] methyl ester + NADP+ (R10116, EC 1.1.1.100). Catalysed by 3-oxoacyl-[acyl-carrier protein] reductase: fabG_1 (CE91St31_15600), fabG_2 (CE91St31_20020).
(4) 3-Hydroxyglutaryl-[acp] methyl ester => Enoylglutaryl-[acp] methyl ester. 3-Hydroxyglutaryl-[acp] methyl ester <=> Enoylglutaryl-[acp] methyl ester + H2O (R10117, EC 4.2.1.59). Catalysed by 3-hydroxyacyl-[acyl-carrier-protein] dehydratase: fabZ (CE91St31_20000).
(5) Enoylglutaryl-[acp] methyl ester => Glutaryl-[acp] methyl ester. Reaction R10118. No gene is listed for this step.
(6) Glutaryl-[acp] methyl ester => 3-Ketopimeloyl-[acp] methyl ester. Glutaryl-[acp] methyl ester + Malonyl-[acyl-carrier protein] <=> 3-Ketopimeloyl-[acp] methyl ester + CO2 + Acyl-carrier protein (R10119, EC 2.3.1.179). Catalysed by 3-oxoacyl-[acyl-carrier-protein] synthase II: fabF.
(7) 3-Ketopimeloyl-[acp] methyl ester => 3-Hydroxypimeloyl-[acp] methyl ester. 3-Ketopimeloyl-[acp] methyl ester + NADPH + H+ <=> 3-Hydroxypimeloyl-[acp] methyl ester + NADP+ (R10120, EC 1.1.1.100). Catalysed by 3-oxoacyl-[acyl-carrier protein] reductase: fabG_1, fabG_2.
(8) 3-Hydroxypimeloyl-[acp] methyl ester => Enoylpimeloyl-[acp] methyl ester. 3-Hydroxypimeloyl-[acp] methyl ester <=> Enoylpimeloyl-[acp] methyl ester + H2O (R10121, EC 4.2.1.59). Catalysed by 3-hydroxyacyl-[acyl-carrier-protein] dehydratase: fabZ.
(9) Enoylpimeloyl-[acp] methyl ester => Pimeloyl-[acyl-carrier protein] methyl ester. Reaction R10122. No gene is listed for this step.
(10) Pimeloyl-[acyl-carrier protein] methyl ester => Pimeloyl-[acyl-carrier protein]. Reaction R09725. No gene is listed for this step.

Further reactions
  Dethiobiotin => Biotin. Dethiobiotin + Sulfur donor + 2 S-Adenosyl-L-methionine + 2 e- + 2 H+ <=> Biotin + 2 L-Methionine + 2 5'-Deoxyadenosine (R01078, EC 2.8.1.6). Catalysed by biotin synthase: CE91St31_22000.
  Biotin => Biotinyl-5'-AMP. ATP + Biotin <=> Diphosphate + Biotinyl-5'-AMP (R01074, EC 6.3.4.15). Catalysed by BirA family transcriptional regulator, biotin operon repressor / biotin---[acetyl-CoA-carboxylase] ligase: birA (CE91St31_28020), CE91St31_29580.
  Biotinyl-5'-AMP => Holo-[carboxylase]. Biotinyl-5'-AMP + Apo-[carboxylase] <=> AMP + Holo-[carboxylase] (R05145, EC 6.3.4.15). Catalysed by BirA family transcriptional regulator, biotin operon repressor / biotin---[acetyl-CoA-carboxylase] ligase: birA, CE91St31_29580.
